Organism: Rattus norvegicus
EC: 1.1.1.105

Reactions catalysed
11-cis-Retinaldehyde => Retinal

Function
Acts on retinol bound on cellular retinol-binding protein (CRBP).

Enzyme or complex: Retinol dehydrogenase 16 (Retinol dehydrogenase 7, Rdh7, UniProt Q4KMB6)